Galactose degradation II

Organism: Oryza glumaepatula
Source: Plant Reactome R-OGU-1119452; GO: beta-D-galactose catabolic process via UDP-galactose, Leloir pathway (GO:0033499)

Inferred computationally, by protein orthology, from the curated rice pathway; names of forms and residue numbers follow that pathway's proteins.

Part of: Carbohydrate metabolism

Steps, following the curated links (steps without a link are placed after those that make their inputs), forming a cycle whose starting point here is arbitrary:

Step 1. UTP--glucose-1-phosphate uridylyltransferase
Reaction: PPi + UDP-Glc => G1P + UTP
Takes place in: cytosol
Catalyst: OGLUM09G19500, UTP:glucose-1-phosphate uridylyltransferase activity (EC 2.7.7.9)
Where:
  UDP-Glc = UDP-alpha-D-glucose(2-)
  G1P = alpha-D-glucose 1-phosphate(2-)
Follows, from another pathway: Phosphoglucomutase (in Starch biosynthesis)
Followed by: step 3, step 2
Leads on, in another pathway, to: Phosphoglucomutase (in Starch biosynthesis); Sucrose-phosphate synthase (in Sucrose biosynthesis); Phosphoglucomutase (plastid stroma) (in Starch biosynthesis)

Step 2. UDP-glucose 4-epimerase
Reaction: UDP-Gal => UDP-Glc
Takes place in: cytosol
Catalyst: UDP-glucose 4-epimerase, UDP-glucose 4-epimerase activity (EC 5.1.3.2)
Where:
  UDP-Gal = UDP-alpha-D-galactose(2-)
  UDP-glucose 4-epimerase = any of OGLUM09G17670, OGLUM09G06080, OGLUM08G13940
Followed by: step 3, step 1, step 4

Step 3. Sucrose synthase
Reaction: Fru + UDP-Glc => Suc + UDP
Takes place in: cytosol
Catalyst: sucrose synthase, sucrose synthase activity (EC 2.4.1.13)
Where:
  Fru = D-fructose
  Suc = sucrose
  sucrose synthase = any of OGLUM07G22140, OGLUM04G04410, OGLUM02G39540, OGLUM03G17170, OGLUM03G21460, OGLUM06G06340
Followed by: step 1

Step 4. UDP-glucose 6-dehydrogenase
Reaction: UDP-Glc + H2O + 2 NAD+ => UDP-GlcA + 2 NADH
Takes place in: cytosol
Catalyst: UDP-glucose 6-dehydrogenase, UDP-glucose 6-dehydrogenase activity (EC 1.1.1.22)
Where:
  UDP-GlcA = UDP-alpha-D-glucuronate(3-)
  UDP-glucose 6-dehydrogenase = any of OGLUM12G11980, OGLUM03G34530
Leads on, in another pathway, to: UDP-glucuronate decarboxylase (in UDP-D-xylose biosynthesis)

Step 5. Galactokinase
Reaction: ATP + Gal => Gal1P + ADP
Takes place in: cytosol
Catalyst: OGLUM03G39760, galactokinase activity (EC 2.7.1.6)
Where:
  Gal = aldehydo-D-galactose
  Gal1P = alpha-D-galactose 1-phosphate

Members (13): OGLUM02G39540, OGLUM03G17170, OGLUM03G21460, OGLUM03G34530, OGLUM03G39760, OGLUM04G04410, OGLUM06G06340, OGLUM07G22140, OGLUM08G13940, OGLUM09G06080, OGLUM09G17670, OGLUM09G19500, OGLUM12G11980